Pathway: Other glycan degradation - Klebsiella quasivariicola
KEGG pathway kqv00511
Organism: Klebsiella quasivariicola (Prokaryotes > Bacteria > Enterobacteria > Klebsiella)
Projected from a reference pathway through KEGG orthologs, so not all of it need apply to this organism.
Only part of this genome's gene assignments is listed here.
Class: Metabolism > Glycan biosynthesis and metabolism

Genes:
lacZ (B8P98_14430): beta-galactosidase [K01190; EC 3.2.1.23]
lacZ (B8P98_28390): beta-galactosidase [K01190; EC 3.2.1.23]
B8P98_24815: beta-N-acetylhexosaminidase [K12373; EC 3.2.1.52]
